A KEGG organism pathway
Organism: Pseudoxanthomonas spadix (Prokaryotes > Bacteria > other Gammaproteobacteria > Pseudoxanthomonas)
Projected from a reference pathway through KEGG orthologs, so not all of it need apply to this organism.

Reaction sequence 1:
Step 1: Phosphoenolpyruvate + D-Erythrose 4-phosphate => 2-Dehydro-3-deoxy-D-arabino-heptonate 7-phosphate. Phosphoenolpyruvate + D-Erythrose 4-phosphate + H2O <=> 2-Dehydro-3-deoxy-D-arabino-heptonate 7-phosphate + Orthophosphate (R01826, EC 2.5.1.54). Catalysed by 3-deoxy-7-phosphoheptulonate synthase: DSC_12690, DSC_14105.
Step 2: 2-Dehydro-3-deoxy-D-arabino-heptonate 7-phosphate => 3-Dehydroquinate. 2-Dehydro-3-deoxy-D-arabino-heptonate 7-phosphate <=> 3-Dehydroquinate + Orthophosphate (R03083, EC 4.2.3.4). Catalysed by 3-dehydroquinate synthase: aroB (DSC_13300).
Step 3: 3-Dehydroquinate <=> 3-Dehydroshikimate. 3-Dehydroquinate <=> 3-Dehydroshikimate + H2O (R03084, EC 4.2.1.10). Catalysed by 3-dehydroquinate dehydratase I: DSC_01565.
Step 4: 3-Dehydroshikimate <=> Shikimate. Shikimate + NADP+ <=> 3-Dehydroshikimate + NADPH + H+ (R02413, EC 1.1.1.25). Catalysed by shikimate dehydrogenase: aroE (DSC_01810).
Step 5: Shikimate => Shikimate 3-phosphate. ATP + Shikimate <=> ADP + Shikimate 3-phosphate (R02412, EC 2.7.1.71). Catalysed by shikimate kinase: aroK (DSC_13295).
Step 6: Shikimate 3-phosphate <=> 5-O-(1-Carboxyvinyl)-3-phosphoshikimate. Phosphoenolpyruvate + Shikimate 3-phosphate <=> Orthophosphate + 5-O-(1-Carboxyvinyl)-3-phosphoshikimate (R03460, EC 2.5.1.19). Catalysed by 3-phosphoshikimate 1-carboxyvinyltransferase: DSC_08935.
Step 7: 5-O-(1-Carboxyvinyl)-3-phosphoshikimate => Chorismate. 5-O-(1-Carboxyvinyl)-3-phosphoshikimate <=> Chorismate + Orthophosphate (R01714, EC 4.2.3.5). Catalysed by chorismate synthase: DSC_07010.

Reaction sequence 2:
Step 1: Chorismate <=> Prephenate (R01715, EC 5.4.99.5). Catalysed by chorismate mutase / prephenate dehydratase: DSC_08965.
Step 2: Prephenate => Phenylpyruvate. Prephenate <=> Phenylpyruvate + H2O + CO2 (R01373, EC 4.2.1.51). Catalysed by chorismate mutase / prephenate dehydratase: DSC_08965.
Step 3: Phenylpyruvate <=> L-Phenylalanine. L-Phenylalanine + 2-Oxoglutarate <=> Phenylpyruvate + L-Glutamate (R00694, EC 2.6.1.57, 2.6.1.9). Catalysed by histidinol-phosphate aminotransferase: DSC_03440, DSC_09935; aromatic-amino-acid transaminase: DSC_01620.

Reaction sequence 3:
Step 1: Chorismate <=> Prephenate. Reaction R01715 (DSC_08965), as in step 1 of reaction sequence 2.
Step 2: Prephenate <=> 3-(4-Hydroxyphenyl)pyruvate. Prephenate + NAD+ <=> 3-(4-Hydroxyphenyl)pyruvate + CO2 + NADH + H+ (R01728, EC 1.3.1.12). Catalysed by prephenate dehydrogenase: DSC_08710.
Step 3: 3-(4-Hydroxyphenyl)pyruvate <=> L-Tyrosine. L-Tyrosine + 2-Oxoglutarate <=> 3-(4-Hydroxyphenyl)pyruvate + L-Glutamate (R00734, EC 2.6.1.57, 2.6.1.9). Catalysed by histidinol-phosphate aminotransferase: DSC_03440, DSC_09935; aromatic-amino-acid transaminase: DSC_01620.

Further reactions:
Chorismate => Anthranilate. Chorismate + Ammonia <=> Anthranilate + Pyruvate + H2O (R00985, EC 4.1.3.27). Catalysed by anthranilate synthase component I: DSC_15530; anthranilate synthase component II: DSC_15520.
Chorismate => Anthranilate. Chorismate + L-Glutamine <=> Anthranilate + Pyruvate + L-Glutamate (R00986, EC 4.1.3.27). Catalysed by anthranilate synthase component I: DSC_15530; anthranilate synthase component II: DSC_15520.
Anthranilate <=> N-(5-Phospho-D-ribosyl)anthranilate. N-(5-Phospho-D-ribosyl)anthranilate + Diphosphate <=> Anthranilate + 5-Phospho-alpha-D-ribose 1-diphosphate (R01073, EC 2.4.2.18). Catalysed by anthranilate phosphoribosyltransferase: trpD (DSC_15515).
1-(2-Carboxyphenylamino)-1-deoxy-D-ribulose 5-phosphate <=> Indoleglycerol phosphate. 1-(2-Carboxyphenylamino)-1-deoxy-D-ribulose 5-phosphate <=> Indoleglycerol phosphate + CO2 + H2O (R03508, EC 4.1.1.48). Catalysed by indole-3-glycerol phosphate synthase: trpC (DSC_02335).
Prephenate => L-Arogenate. Oxaloacetate + L-Arogenate <=> L-Aspartate + Prephenate (R01731, EC 2.6.1.57). Catalysed by aromatic-amino-acid transaminase: DSC_01620.
L-Arogenate => L-Phenylalanine. L-Arogenate <=> L-Phenylalanine + H2O + CO2 (R00691, EC 4.2.1.51). Catalysed by chorismate mutase / prephenate dehydratase: DSC_08965.
Chorismate => 3-Hydroxybenzoate. Chorismate <=> 3-Hydroxybenzoate + Pyruvate (R10597, EC 4.1.3.45). Catalysed by chorismate lyase / 3-hydroxybenzoate synthase: DSC_00450.
L-Phenylalanine => L-Tyrosine. Tetrahydrobiopterin + L-Phenylalanine + Oxygen <=> Dihydrobiopterin + L-Tyrosine + H2O (R01795, EC 1.14.16.1). Catalysed by phenylalanine-4-hydroxylase: phhA (DSC_01655).

Name of this pathway: Phenylalanine, tyrosine and tryptophan biosynthesis - Pseudoxanthomonas spadix
KEGG pathway psd00400
Class: Metabolism > Amino acid metabolism

Modules complete in this genome:
Shikimate pathway, phosphoenolpyruvate + erythrose-4P => chorismate (M00022)
Phenylalanine biosynthesis, chorismate => phenylpyruvate => phenylalanine (M00024)
Tyrosine biosynthesis, chorismate => HPP => tyrosine (M00025)
